Redox homeostasis > ascorbate-based redox regulation > ascorbate metabolism > L-galactose biosynthesis pathway > phosphomannomutase (PMM)
Solanum tuberosum, MapMan bin assignment (PLAZA 5.0)

Identifier: 10.5.6.1.2
Parent bin: Redox homeostasis > ascorbate-based redox regulation > ascorbate metabolism > L-galactose biosynthesis pathway

Genes assigned to this bin (3):
- LOC102589310 (phosphomannomutase)
- LOC102595382 (phosphomannomutase-like)
- LOC102602954 (phosphomannomutase-like)
